Pathway: Pyruvate metabolism - Dietzia sp. JS16-p6b
KEGG pathway diz00620
Organism: Dietzia sp. JS16-p6b (Prokaryotes > Bacteria > Actinomycetota > Dietzia)
Derived from the reference map by orthology, which does not show that the pathway is active here.
Class: Metabolism > Carbohydrate metabolism

## Pyruvate oxidation, pyruvate => acetyl-CoA (module M00307, complete in this genome)
1. Pyruvate + Thiamin diphosphate => 2-(alpha-Hydroxyethyl)thiamine diphosphate. Pyruvate + Thiamin diphosphate <=> 2-(alpha-Hydroxyethyl)thiamine diphosphate + CO2 (R00014, EC 1.2.4.1). Catalysed by pyruvate dehydrogenase E1 component: aceE (CT688_06020), CT688_00825.
2. 2-(alpha-Hydroxyethyl)thiamine diphosphate + Enzyme N6-(lipoyl)lysine <=> [Dihydrolipoyllysine-residue acetyltransferase] S-acetyldihydrolipoyllysine + Thiamin diphosphate (R03270, EC 1.2.4.1). Catalysed by pyruvate dehydrogenase E1 component: aceE, CT688_00825.
3. [Dihydrolipoyllysine-residue acetyltransferase] S-acetyldihydrolipoyllysine <=> Acetyl-CoA + Enzyme N6-(dihydrolipoyl)lysine. Acetyl-CoA + Enzyme N6-(dihydrolipoyl)lysine <=> CoA + [Dihydrolipoyllysine-residue acetyltransferase] S-acetyldihydrolipoyllysine (R02569, EC 2.3.1.12). Catalysed by pyruvate dehydrogenase E2 component (dihydrolipoyllysine-residue acetyltransferase): sucB (CT688_06205).
  Alternative to steps 1-3: Pyruvate => Acetyl-CoA. Pyruvate + CoA + NAD+ <=> Acetyl-CoA + CO2 + NADH + H+ (R00209, EC 1.2.1.104). Catalysed by pyruvate dehydrogenase E1 component: aceE, CT688_00825; dihydrolipoyl dehydrogenase: lpdA (CT688_13905); pyruvate dehydrogenase E2 component (dihydrolipoyllysine-residue acetyltransferase): sucB. Alternatively: 2 Reduced ferredoxin + Acetyl-CoA + CO2 + 2 H+ <=> 2 Oxidized ferredoxin + Pyruvate + CoA (R01196, EC 1.2.7.11). Catalysed by 2-oxoglutarate/2-oxoacid ferredoxin oxidoreductase subunit beta: CT688_02575.
4. Enzyme N6-(dihydrolipoyl)lysine <=> Enzyme N6-(lipoyl)lysine. Enzyme N6-(dihydrolipoyl)lysine + NAD+ <=> Enzyme N6-(lipoyl)lysine + NADH + H+ (R07618, EC 1.8.1.4). Catalysed by dihydrolipoyl dehydrogenase: lpdA.

## CAM (Crassulacean acid metabolism), dark (module M00168, complete in this genome)
1. Phosphoenolpyruvate + CO2 => Oxaloacetate. Orthophosphate + Oxaloacetate <=> H2O + Phosphoenolpyruvate + CO2 (R00345, EC 4.1.1.31). Catalysed by phosphoenolpyruvate carboxylase: CT688_00435.
2. Oxaloacetate <=> (S)-Malate. (S)-Malate + NAD+ <=> Oxaloacetate + NADH + H+ (R00342, EC 1.1.1.37). Catalysed by malate dehydrogenase: CT688_05535.

## Further reactions
  Acetyl-CoA <=> Acetyl phosphate. Acetyl-CoA + Orthophosphate <=> CoA + Acetyl phosphate (R00230, EC 2.3.1.8). Catalysed by phosphate acetyltransferase: CT688_14115.
  Pyruvate <=> Phosphoenolpyruvate. ATP + Pyruvate + H2O <=> AMP + Phosphoenolpyruvate + Orthophosphate (R00199, EC 2.7.9.2). Catalysed by pyruvate, water dikinase: CT688_14555.
  Phosphoenolpyruvate => Pyruvate. ATP + Pyruvate <=> ADP + Phosphoenolpyruvate (R00200, EC 2.7.1.40). Catalysed by pyruvate kinase: CT688_01315, pyk (CT688_06920).
  Acetyl phosphate => Acetate. Acetyl phosphate + H2O <=> Acetate + Orthophosphate (R00317, EC 3.6.1.7). Catalysed by acylphosphatase: CT688_09225.
  Acetate <=> Acetyl adenylate. ATP + Acetate <=> Diphosphate + Acetyl adenylate (R00316, EC 6.2.1.1). Catalysed by acetyl-CoA synthetase: CT688_03540, CT688_12025, CT688_13435, acs (CT688_02500).
  Acetyl adenylate <=> Acetyl-CoA. Acetyl adenylate + CoA <=> AMP + Acetyl-CoA (R00236, EC 6.2.1.1). Catalysed by acetyl-CoA synthetase: CT688_03540, CT688_12025, CT688_13435, acs.
  Acetyl-CoA => Acetoacetyl-CoA. 2 Acetyl-CoA <=> CoA + Acetoacetyl-CoA (R00238, EC 2.3.1.16, 2.3.1.9). Catalysed by acetyl-CoA C-acetyltransferase: CT688_03270, CT688_03325, CT688_03355, CT688_03840, CT688_16805, CT688_04790, CT688_05525, CT688_09575, CT688_10555, CT688_14570.
  Acetyl-CoA => (S)-Malate. (S)-Malate + CoA <=> Acetyl-CoA + H2O + Glyoxylate (R00472, EC 2.3.3.9). Catalysed by malate synthase: CT688_08790.
  Pyruvate => Oxaloacetate. ATP + Pyruvate + HCO3- <=> ADP + Orthophosphate + Oxaloacetate (R00344, EC 6.4.1.1). Catalysed by pyruvate carboxylase: CT688_01875.
  Pyruvate => Acetate. Pyruvate + Ubiquinone + H2O <=> Acetate + Ubiquinol + CO2 (R03145, EC 1.2.5.1). Catalysed by pyruvate dehydrogenase (quinone): CT688_11060.
  Acetyl-CoA => Malonyl-CoA. ATP + Acetyl-CoA + HCO3- <=> ADP + Orthophosphate + Malonyl-CoA (R00742, EC 6.4.1.2). Catalysed by acetyl-CoA carboxylase biotin carboxyl carrier protein: CT688_04670; acetyl-CoA/propionyl-CoA/long-chain acyl-CoA carboxylase, biotin carboxylase, biotin carboxyl carrier protein: CT688_04470; acetyl-CoA/propionyl-CoA carboxylase carboxyl transferase subunit: CT688_06000.
  Acetyl-CoA => alpha-Isopropylmalate. alpha-Isopropylmalate + CoA <=> Acetyl-CoA + 3-Methyl-2-oxobutanoic acid + H2O (R01213, EC 2.3.3.13). Catalysed by 2-isopropylmalate synthase: leuA (CT688_01980).
  Phosphoenolpyruvate => Pyruvate. Nucleoside triphosphate + Pyruvate <=> NDP + Phosphoenolpyruvate (R02320, EC 2.7.1.40). Catalysed by pyruvate kinase: CT688_01315, pyk.
  Oxaloacetate <=> Phosphoenolpyruvate. GTP + Oxaloacetate <=> GDP + Phosphoenolpyruvate + CO2 (R00431, EC 4.1.1.32). Catalysed by phosphoenolpyruvate carboxykinase (GTP): CT688_14885.
  Oxaloacetate <=> Phosphoenolpyruvate. ITP + Oxaloacetate <=> IDP + Phosphoenolpyruvate + CO2 (R00726, EC 4.1.1.32). Catalysed by phosphoenolpyruvate carboxykinase (GTP): CT688_14885.
  (S)-Malate <=> Fumarate. (S)-Malate <=> Fumarate + H2O (R01082, EC 4.2.1.2). Catalysed by fumarate hydratase, class I: CT688_09985; fumarate hydratase, class II: aspA (CT688_10180).
  (S)-Malate <=> Oxaloacetate. (S)-Malate + FAD <=> Oxaloacetate + FADH2 (R01257, EC 1.1.5.4). Catalysed by malate dehydrogenase (quinone): mqo (CT688_09005).
  (S)-Lactate => Acetate. (S)-Lactate + Oxygen <=> Acetate + CO2 + H2O (R00319, EC 1.13.12.4). Catalysed by lactate 2-monooxygenase: CT688_10955.
  (S)-Lactate <=> Pyruvate. (S)-Lactate + NAD+ <=> Pyruvate + NADH + H+ (R00703, EC 1.1.1.27). Catalysed by L-lactate dehydrogenase: CT688_04200.
  Ethanol <=> Acetaldehyde. Ethanol + NADP+ <=> Acetaldehyde + NADPH + H+ (R00746, EC 1.1.1.2). Catalysed by alcohol dehydrogenase (NADP+): CT688_00530.
  Acetaldehyde <=> Acetyl-CoA. Acetaldehyde + CoA + NAD+ <=> Acetyl-CoA + NADH + H+ (R00228, EC 1.2.1.10). Catalysed by acetaldehyde dehydrogenase: CT688_03150, CT688_01920.
  Acetaldehyde <=> Acetate. Acetaldehyde + NAD+ + H2O <=> Acetate + NADH + H+ (R00710, EC 1.2.1.3). Catalysed by aldehyde dehydrogenase (NAD+): CT688_12075, CT688_04800, CT688_14905.
  Acetaldehyde <=> Acetate. Acetaldehyde + NADP+ + H2O <=> Acetate + NADPH + H+ (R00711, EC 1.2.1.-). Catalysed by aldehyde dehydrogenase: CT688_01135.
  Ethanol <=> Acetaldehyde. Ethanol + NAD+ <=> Acetaldehyde + NADH + H+ (R00754, EC 1.1.1.1). Catalysed by alcohol dehydrogenase, propanol-preferring: CT688_16240, CT688_10390, CT688_01075.
  (R)-S-Lactoylglutathione => (R)-Lactate. (R)-S-Lactoylglutathione + H2O <=> Glutathione + (R)-Lactate (R01736, EC 3.1.2.6). Catalysed by hydroxyacylglutathione hydrolase: CT688_15865, CT688_08505.

## Compounds on the reference map, across all species
Pyruvate; Acetyl-CoA; Acetate; Oxaloacetate; Succinate; Formate; Thiamin diphosphate; Phosphoenolpyruvate; Malonyl-CoA; Acetaldehyde; Fumarate; (S)-Malate; (S)-Lactate; Acetyl phosphate; (R)-Lactate; Acetoacetyl-CoA; (S)-Lactaldehyde; Ethanol; Methylglyoxal; (R)-Lactaldehyde; (R)-2-Hydroxybutane-1,2,4-tricarboxylate; (R)-2-Ethylmalate; alpha-Isopropylmalate; Acetylenedicarboxylate; (R)-S-Lactoylglutathione; 2-Hydroxyethylenedicarboxylate; 2-(alpha-Hydroxyethyl)thiamine diphosphate; Acetyl adenylate; 2-Propylmalate; Enzyme N6-(lipoyl)lysine; Enzyme N6-(dihydrolipoyl)lysine; [Dihydrolipoyllysine-residue acetyltransferase] S-acetyldihydrolipoyllysine

## Modules complete in this genome
  CAM (Crassulacean acid metabolism), dark (M00168)
  Pyruvate oxidation, pyruvate => acetyl-CoA (M00307)

## Related pathways
  Glycolysis / Gluconeogenesis; Citrate cycle (TCA cycle); Fatty acid biosynthesis; Alanine, aspartate and glutamate metabolism; Glycine, serine and threonine metabolism; Valine, leucine and isoleucine biosynthesis; Lysine biosynthesis; Glyoxylate and dicarboxylate metabolism; Propanoate metabolism; Butanoate metabolism; Nicotinate and nicotinamide metabolism
